CTP biosynthesis via de novo pathway in Corticimicrobacter populi

Class: Pyrimidine metabolism. Proteins placed by automatic annotation (unreviewed entries).

Sub-pathway: UDP from UMP (UMPK route)
Step 1 of 1: UMP kinase (EC 2.7.4.22). Genes: pyrH (DD235_04045, A0A2V1K239)
  UMP + ATP = UDP + ADP [RHEA:24400]

Sub-pathway: CTP from UDP
Step 2 of 2: CTP synthase (glutamine hydrolyzing) (EC 6.3.4.2). Genes: pyrG (DD235_09830, A0A2V1K2B1)
  UTP + L-glutamine + ATP + H2O = CTP + L-glutamate + ADP + phosphate + 2 H(+) [RHEA:26426]
  UTP + NH4(+) + ATP = CTP + ADP + phosphate + 2 H(+) [RHEA:16597]
  L-glutamine + H2O = L-glutamate + NH4(+) [RHEA:15889]
